Organism: Glycine soja. Proteins placed by automatic annotation (unreviewed entries).

Sub-pathway: phosphatidylethanolamine from CDP-diacylglycerol
Step 1 of 2: CDP-diacylglycerol--serine O-phosphatidyltransferase (EC 2.7.8.8). Genes: D0Y65_053897 (A0A445F3Y7), D0Y65_043092 (A0A445GG31), D0Y65_028245 (A0A445ITB8)
  a CDP-1,2-diacyl-sn-glycerol + L-serine = a 1,2-diacyl-sn-glycero-3-phospho-L-serine + CMP + H(+) [RHEA:16913]
Step 2 of 2: phosphatidylserine decarboxylase (EC 4.1.1.65). Genes: PSD2 (D0Y65_020904, A0A445JGA9), D0Y65_002166 (A0A445M5Z3)
  a 1,2-diacyl-sn-glycero-3-phospho-L-serine + H(+) = a 1,2-diacyl-sn-glycero-3-phosphoethanolamine + CO2 [RHEA:20828]

Sub-pathway: phosphatidylethanolamine from ethanolamine
Step 2 of 3: ethanolamine-phosphate cytidylyltransferase (EC 2.7.7.14). Genes: D0Y65_049253 (A0A445FWH9), D0Y65_025402 (A0A445J713), D0Y65_019440 (A0A445J924), D0Y65_013038 (A0A445KSX0)
  phosphoethanolamine + CTP + H(+) = CDP-ethanolamine + diphosphate [RHEA:24592]

Not placed at a step:
Other members. Genes: D0Y65_028866 (A0A445HWL3), D0Y65_019440 (A0A445J932), D0Y65_013038 (A0A445KS37), D0Y65_002166 (A0A445M638)

Pathway: phosphatidylethanolamine biosynthesis (phospholipid metabolism) in Glycine soja.
